Ascorbate and aldarate metabolism - Desulfolithobacter dissulfuricans
KEGG pathway ddu00053
Organism: Desulfolithobacter dissulfuricans (Prokaryotes > Bacteria > Thermodesulfobacteriota > Desulfolithobacter)
Projected from a reference pathway through KEGG orthologs, so not all of it need apply to this organism.
Class: Metabolism > Carbohydrate metabolism

UDP-GlcA/GalA biosynthesis, UDP-Glc => UDP-GlcA => UDP-GalA (module M00999, complete in this genome)
Step 1: UDP-glucose => UDP-glucuronate. UDP-glucose + H2O + 2 NAD+ <=> UDP-glucuronate + 2 NADH + 2 H+ (R00286, EC 1.1.1.22). Catalysed by UDPglucose 6-dehydrogenase: GF1_10440.
Step 2: UDP-glucuronate <=> UDP-D-galacturonate (R01385, EC 5.1.3.6). Catalysed by UDP-glucuronate 4-epimerase: GF1_13230.

Modules complete in this genome
UDP-GlcA/GalA biosynthesis, UDP-Glc => UDP-GlcA => UDP-GalA (M00999)
